# Sulfur relay system - Cyclobacterium xiamenense
KEGG pathway cxi04122
Organism: Cyclobacterium xiamenense (Prokaryotes > Bacteria > Bacteroidota > Cyclobacterium)
Derived from the reference map by orthology, which does not show that the pathway is active here.
Only part of this genome's gene assignments is listed here.
Class: Genetic Information Processing > Folding, sorting and degradation

## Genes
  mnmA (ABWH99_13590): tRNA-uridine 2-sulfurtransferase [K00566; EC 2.8.1.13]
  moaC (ABWH99_14120): cyclic pyranopterin monophosphate synthase [K03637; EC 4.6.1.17]
  moaA (ABWH99_12430): GTP 3',8-cyclase [K03639; EC 4.1.99.22]
  moeB (ABWH99_06020): sulfur-carrier protein adenylyltransferase/sulfurtransferase [K21147; EC 2.7.7.80, 2.7.7.-, 2.8.1.11, 2.8.1.-]
